Organism: Chryseobacterium antibioticum. Proteins placed by automatic annotation (unreviewed entries).

Member: 3-hydroxyacyl-CoA dehydrogenase (EC 1.1.1.35). Genes: HHL23_07945 (A0A7Y0AM47)
  a (3S)-3-hydroxyacyl-CoA + NAD(+) = a 3-oxoacyl-CoA + NADH + H(+) [RHEA:22432]

Pathway: fatty acid beta-oxidation (lipid metabolism) in Chryseobacterium antibioticum.
